MapMan bin: RNA biosynthesis > transcriptional regulation > transcription factor (TCX/CPP)
Species: Carica papaya
Database: MapMan bin assignment (PLAZA 5.0)
Identifier: 15.5.9
Parent bin: RNA biosynthesis > transcriptional regulation

Genes assigned to this bin (4):
Cpa.g.sc23.81, Cpa.g.sc264.4, Cpa.g.sc7.253, Cpa.g.sc58.61
